A KEGG organism pathway
Organism: Streptococcus dysgalactiae subsp. equisimilis RE378 (Prokaryotes > Bacteria > Bacilli > Streptococcus)
Projected from a reference pathway through KEGG orthologs, so not all of it need apply to this organism.

Reaction sequence 1 (genes listed for only part of it):
1) CO2 + D-Ribulose 1,5-bisphosphate => 3-Phospho-D-glycerate. Reaction R00024. No gene is listed for this step.
2) 3-Phospho-D-glycerate => 3-Phospho-D-glyceroyl phosphate. ATP + 3-Phospho-D-glycerate <=> ADP + 3-Phospho-D-glyceroyl phosphate (R01512, EC 2.7.2.3). Catalysed by phosphoglycerate kinase: pgk (GGS_1759).
3) 3-Phospho-D-glyceroyl phosphate => D-Glyceraldehyde 3-phosphate. D-Glyceraldehyde 3-phosphate + Orthophosphate + NAD+ <=> 3-Phospho-D-glyceroyl phosphate + NADH + H+ (R01061, EC 1.2.1.12). Catalysed by glyceraldehyde 3-phosphate dehydrogenase (phosphorylating): gapA (GGS_1761).
4) D-Glyceraldehyde 3-phosphate <=> Glycerone phosphate (R01015, EC 5.3.1.1). Catalysed by triosephosphate isomerase (TIM): GGS_0296, tpiA (GGS_0606).
5) D-Glyceraldehyde 3-phosphate + Glycerone phosphate => D-Fructose 1,6-bisphosphate. D-Fructose 1,6-bisphosphate <=> Glycerone phosphate + D-Glyceraldehyde 3-phosphate (R01068, EC 4.1.2.13). Catalysed by fructose-bisphosphate aldolase, class II: GGS_0295, GGS_0324.
6) D-Fructose 1,6-bisphosphate => D-Fructose 6-phosphate. D-Fructose 1,6-bisphosphate + H2O <=> D-Fructose 6-phosphate + Orthophosphate (R00762, EC 3.1.3.11). Catalysed by fructose-1,6-bisphosphatase III: GGS_0637.
7) D-Fructose 6-phosphate + D-Glyceraldehyde 3-phosphate <=> D-Erythrose 4-phosphate + D-Xylulose 5-phosphate (R01067, EC 2.2.1.1). Catalysed by transketolase: tkt (GGS_1562).
8) D-Erythrose 4-phosphate + Glycerone phosphate => Sedoheptulose 1,7-bisphosphate. Sedoheptulose 1,7-bisphosphate <=> Glycerone phosphate + D-Erythrose 4-phosphate (R01829, EC 4.1.2.13). Catalysed by fructose-bisphosphate aldolase, class II: GGS_0295, GGS_0324.
9) From the product of step 7: D-Erythrose 4-phosphate + D-Fructose 6-phosphate => Sedoheptulose 7-phosphate + D-Glyceraldehyde 3-phosphate. Sedoheptulose 7-phosphate + D-Glyceraldehyde 3-phosphate <=> D-Erythrose 4-phosphate + D-Fructose 6-phosphate (R08575, EC 2.2.1.2). Catalysed by transaldolase: mipB (GGS_0176), tal (GGS_0239), tal (GGS_1563).
10) From the product of step 8: Sedoheptulose 1,7-bisphosphate => Sedoheptulose 7-phosphate. Reaction R01845. No gene is listed for this step.
11) Sedoheptulose 7-phosphate + D-Glyceraldehyde 3-phosphate <=> D-Ribose 5-phosphate + D-Xylulose 5-phosphate (R01641, EC 2.2.1.1). Catalysed by transketolase: tkt.
12) D-Ribose 5-phosphate <=> D-Ribulose 5-phosphate (R01056, EC 5.3.1.6). Catalysed by ribose 5-phosphate isomerase A: rpiA (GGS_1086).
13) From the product of step 11: D-Xylulose 5-phosphate => D-Ribulose 5-phosphate. D-Ribulose 5-phosphate <=> D-Xylulose 5-phosphate (R01529, EC 5.1.3.1). Catalysed by ribulose-phosphate 3-epimerase: rpe (GGS_1770).
14) D-Ribulose 5-phosphate => D-Ribulose 1,5-bisphosphate. Reaction R01523. No gene is listed for this step.

Reaction sequence 2 (genes listed for only part of it):
1) Phosphoenolpyruvate => Oxaloacetate. Orthophosphate + Oxaloacetate <=> H2O + Phosphoenolpyruvate + CO2 (R00345, EC 4.1.1.31). Catalysed by phosphoenolpyruvate carboxylase: ppc (GGS_0597).
2) Oxaloacetate => (S)-Malate. Reaction R00343. No gene is listed for this step.
3) (S)-Malate <=> Pyruvate + CO2. Reaction R00216. No gene is listed for this step.
4) Pyruvate => Phosphoenolpyruvate. ATP + Pyruvate + Orthophosphate <=> AMP + Phosphoenolpyruvate + Diphosphate (R00206, EC 2.7.9.1). Catalysed by pyruvate, orthophosphate dikinase: ptsI (GGS_1655).

This pathway is Carbon fixation in photosynthetic organisms - Streptococcus dysgalactiae subsp. equisimilis RE378.
KEGG pathway sda00710
Class: Metabolism > Energy metabolism
